# Sesquiterpenoid and triterpenoid biosynthesis - Streptomyces dangxiongensis
KEGG pathway sdd00909
Organism: Streptomyces dangxiongensis (Prokaryotes > Bacteria > Actinomycetota > Streptomyces)
Projected from a reference pathway through KEGG orthologs, so not all of it need apply to this organism.
Class: Metabolism > Metabolism of terpenoids and polyketides

[Reactions]
* trans,trans-Farnesyl diphosphate => (1E,4S,5E,7R)-Germacra-1(10),5-dien-11-ol. trans,trans-Farnesyl diphosphate + H2O <=> (1E,4S,5E,7R)-Germacra-1(10),5-dien-11-ol + Diphosphate (R07647, EC 4.2.3.22). Catalysed by germacradienol/geosmin synthase: D9753_07640.
* (1E,4S,5E,7R)-Germacra-1(10),5-dien-11-ol => Geosmin. (1E,4S,5E,7R)-Germacra-1(10),5-dien-11-ol + H2O <=> Geosmin + Acetone (R09487, EC 4.1.99.16). Catalysed by germacradienol/geosmin synthase: D9753_07640.
* trans,trans-Farnesyl diphosphate => (-)-Germacrene D. trans,trans-Farnesyl diphosphate <=> (-)-Germacrene D + Diphosphate (R07648, EC 4.2.3.75). Catalysed by germacradienol/geosmin synthase: D9753_07640.
* trans,trans-Farnesyl diphosphate => (+)-epi-Isozizaene. trans,trans-Farnesyl diphosphate <=> (+)-epi-Isozizaene + Diphosphate (R07830, EC 4.2.3.37). Catalysed by epi-isozizaene synthase: D9753_11945.
* (+)-epi-Isozizaene => (5S)-Albaflavenol. (+)-epi-Isozizaene + 2 Reduced [2Fe-2S] ferredoxin + 2 H+ + Oxygen <=> (5S)-Albaflavenol + 2 Oxidized [2Fe-2S] ferredoxin + H2O (R08851, EC 1.14.15.39). Catalysed by epi-isozizaene 5-monooxygenase / beta-farnesene synthase: D9753_11940.
* (5S)-Albaflavenol => Albaflavenone. (5S)-Albaflavenol + 2 Reduced [2Fe-2S] ferredoxin + 2 H+ + Oxygen <=> Albaflavenone + 2 Oxidized [2Fe-2S] ferredoxin + 2 H2O (R08852, EC 1.14.15.39). Catalysed by epi-isozizaene 5-monooxygenase / beta-farnesene synthase: D9753_11940.
* (5S)-Albaflavenol => Albaflavenone. (5R)-Albaflavenol + 2 Reduced [2Fe-2S] ferredoxin + 2 H+ + Oxygen <=> Albaflavenone + 2 Oxidized [2Fe-2S] ferredoxin + 2 H2O (R08854, EC 1.14.15.39). Catalysed by epi-isozizaene 5-monooxygenase / beta-farnesene synthase: D9753_11940.
* (+)-epi-Isozizaene => (5S)-Albaflavenol. (+)-epi-Isozizaene + 2 Reduced [2Fe-2S] ferredoxin + 2 H+ + Oxygen <=> (5R)-Albaflavenol + 2 Oxidized [2Fe-2S] ferredoxin + H2O (R08853, EC 1.14.15.39). Catalysed by epi-isozizaene 5-monooxygenase / beta-farnesene synthase: D9753_11940.
* trans,trans-Farnesyl diphosphate => beta-Farnesene. trans,trans-Farnesyl diphosphate <=> beta-Farnesene + Diphosphate (R08695, EC 4.2.3.47). Catalysed by epi-isozizaene 5-monooxygenase / beta-farnesene synthase: D9753_11940.
